RNA processing > organelle machinery > RNA modification > C-to-U RNA editing > PPR-type RNA editing factor activities > RNA editing factor (SEL1/PDM1)
Lactuca sativa, MapMan bin assignment (PLAZA 5.0)

Identifier: 16.11.3.3.4.39
Parent bin: RNA processing > organelle machinery > RNA modification > C-to-U RNA editing > PPR-type RNA editing factor activities

Genes assigned to this bin (1):
- Lsat_1_v5_gn_9_43180
